Deefgea sp. D13
===============

Carbohydrate-active enzymes of this genome, by CAZy family (locus or protein name [GenBank protein]).
Taxonomy ID: 2864875
Lineage: cellular organisms; Bacteria; Pseudomonadati; Pseudomonadota; Betaproteobacteria; Neisseriales; Chitinibacteraceae; Deefgea; unclassified Deefgea
Glycoside Hydrolases (GH) in 32 proteins; GlycosylTransferases (GT) in 45 proteins; Polysaccharide Lyases (PL) in 2 proteins; Carbohydrate Esterases (CE) in 2 proteins; Auxiliary Activitys (AA) in 2 proteins; Carbohydrate-Binding Modules (CBM) in 21 proteins

GH3
  K4H25_15065 (NagZ) [QZA80794.1]
GH9
  K4H25_09990 [QZA79880.1]
GH13
  K4H25_02310 [QZA81518.1]
  K4H25_13860 [QZA82778.1]
GH18
  K4H25_03720 [QZA81775.1]
  K4H25_10485 [QZA79972.1]
  K4H25_03900 [QZA82661.1]
  K4H25_04025 (fragment) [QZA82662.1]
  K4H25_06195 (fragment) [QZA82230.1]
GH20
  K4H25_15060 [QZA80793.1]
  K4H25_14585 [QZA80709.1]
GH23
  K4H25_15075 (MltF) [QZA80796.1]
  K4H25_03810 [QZA81793.1]
  K4H25_13250 [QZA80476.1]
  K4H25_07285 [QZA82430.1]
  K4H25_10025 (fragment) [QZA82732.1]
GH23+CBM50+CBM50+CBM50
  K4H25_15745 [QZA80918.1]
GH73
  K4H25_05920 (FlgJ) [QZA82180.1]
GH102
  K4H25_07230 [QZA82419.1]
GH103
  K4H25_09345 (MltB) [QZA79763.1]
GH108
  K4H25_15335 [QZA82794.1]
GH125
  K4H25_00750 [QZA81243.1]
GHnc
  K4H25_00200 [QZA81140.1]
  K4H25_14680 (MltG) [QZA82786.1]
GT2
  K4H25_03105 [QZA81664.1]
  K4H25_10800 [QZA80032.1]
  K4H25_04470 [QZA81910.1]
  K4H25_00230 [QZA81146.1]
  K4H25_00240 [QZA81148.1]
  K4H25_00250 [QZA81150.1]
  K4H25_03100 [QZA81663.1]
  K4H25_13730 [QZA80563.1]
  K4H25_13725 [QZA80562.1]
  K4H25_05095 [QZA82028.1]
  K4H25_07885 [QZA82539.1]
GT2+GTnc
  K4H25_00885 [QZA81267.1]
GT4
  K4H25_05100 [QZA82029.1]
  K4H25_16840 (fragment) [QZA81106.1]
  K4H25_13715 [QZA80560.1]
  K4H25_05125 [QZA82034.1]
  K4H25_00875 [QZA81265.1]
  K4H25_13710 [QZA80559.1]
  K4H25_00245 [QZA81149.1]
  K4H25_00220 [QZA81144.1]
  K4H25_16845 (fragment) [QZA81107.1]
  K4H25_07575 [QZA82483.1]
GT5
  K4H25_13835 (GlgA) [QZA80581.1]
GT9
  K4H25_02660 (WaaC) (fragment) [QZA81582.1]
  K4H25_03850 (WaaC) [QZA81800.1]
  K4H25_05400 (WaaF) [QZA82080.1]
GT14
  K4H25_08045 [QZA82569.1]
GT19
  K4H25_10520 (LpxB) [QZA79979.1]
GT25
  K4H25_03095 [QZA81662.1]
GT26
  K4H25_05135 [QZA82036.1]
GT28
  K4H25_03050 (MurG) [QZA82654.1]
GT30
  K4H25_02665 [QZA81583.1]
GT35
  K4H25_13830 [QZA80580.1]
GT51
  K4H25_13355 (MtgA) [QZA80493.1]
  K4H25_04190 [QZA81858.1]
GT104
  K4H25_06465 (EarP) [QZA82280.1]
GT107+GT107
  K4H25_00865 [QZA81263.1]
GT112
  K4H25_14305 [QZA80660.1]
GT119
  K4H25_03045 (FtsW) [QZA81654.1]
  K4H25_16790 (RodA) [QZA82810.1]
GT121
  K4H25_03110 [QZA81665.1]
  K4H25_00445 [QZA81186.1]
GTnc
  K4H25_08145 (NrfB) [QZA82589.1]
PL12
  K4H25_05130 [QZA82035.1]
PL15
  K4H25_05115 [QZA82032.1]
CE2
  K4H25_01625 [QZA81402.1]
CE11
  K4H25_03080 (LpxC) [QZA81659.1]
AA10+CBM5
  K4H25_12930 [QZA80421.1]
AA10+CBM73
  K4H25_08730 (GbpA) [QZA79651.1]
CBM5
  K4H25_06525 [QZA82291.1]
CBM5+CBM5+GH18
  K4H25_14355 [QZA80669.1]
CBM5+CBM5+GH19
  K4H25_00140 [QZA81131.1]
  K4H25_16710 [QZA81087.1]
CBM12+CBM12
  K4H25_07350 [QZA82442.1]
CBM12+CBM5+GH18
  K4H25_04425 [QZA81901.1]
CBM12+CBM5+GH19
  K4H25_13820 [QZA80578.1]
CBM12+CBM5+GHnc
  K4H25_00635 [QZA81221.1]
CBM48+GH13
  K4H25_13855 (GlgB) [QZA80585.1]
  K4H25_13850 (GlgX) [QZA80584.1]
CBM50
  K4H25_09630 [QZA79811.1]
  K4H25_13120 (GspD) [QZA80452.1]
  K4H25_05855 [QZA82169.1]
  K4H25_07010 [QZA82380.1]
CBMnc+GT39
  K4H25_04465 [QZA81909.1]